# Coenzyme metabolism > chlorophyll metabolism > chlorophyll biosynthesis > protochlorophyllide oxidoreductase (POR) activities

Organism: Secale cereale
Source: MapMan bin assignment (PLAZA 5.0)

Coenzyme metabolism > chlorophyll metabolism > chlorophyll biosynthesis > protochlorophyllide oxidoreductase (POR) activities > light-dependent POR (3):
GWHGASIY001989, GWHGASIY011946, GWHGASIY042336

Coenzyme metabolism > chlorophyll metabolism > chlorophyll biosynthesis > protochlorophyllide oxidoreductase (POR) activities > light-dependent POR chaperone (CPP1) (4):
GWHGASIY026045, GWHGASIY027867, GWHGASIY030507, GWHGASIY038411

Identifier: 7.13.1.4
Parent bin: Coenzyme metabolism > chlorophyll metabolism > chlorophyll biosynthesis
Child terms with annotated genes: Coenzyme metabolism > chlorophyll metabolism > chlorophyll biosynthesis > protochlorophyllide oxidoreductase (POR) activities > light-dependent POR (3); Coenzyme metabolism > chlorophyll metabolism > chlorophyll biosynthesis > protochlorophyllide oxidoreductase (POR) activities > light-dependent POR chaperone (CPP1) (4)
